Organism: Sulfidibacter corallicola. Proteins placed by automatic annotation (unreviewed entries).

Sub-pathway: UDP from UMP (UMPK route)
Step 1 of 1: UMP kinase (EC 2.7.4.22). Genes: pyrH (J3U87_11340, A0A8A4TSW8)
  UMP + ATP = UDP + ADP [RHEA:24400]

Sub-pathway: CTP from UDP
Step 2 of 2: CTP synthase (glutamine hydrolyzing) (EC 6.3.4.2). Genes: pyrG (J3U87_05890, A0A8A4TPT7)
  UTP + L-glutamine + ATP + H2O = CTP + L-glutamate + ADP + phosphate + 2 H(+) [RHEA:26426]
  UTP + NH4(+) + ATP = CTP + ADP + phosphate + 2 H(+) [RHEA:16597]
  L-glutamine + H2O = L-glutamate + NH4(+) [RHEA:15889]

Pathway: CTP biosynthesis via de novo pathway (pyrimidine metabolism) in Sulfidibacter corallicola.
